Pathway: Selenocompound metabolism - Ligilactobacillus animalis
KEGG pathway lani00450
Organism: Ligilactobacillus animalis (Prokaryotes > Bacteria > Bacilli > Ligilactobacillus)
Projected from a reference pathway through KEGG orthologs, so not all of it need apply to this organism.
Only part of this genome's gene assignments is listed here.
Class: Metabolism > Metabolism of other amino acids

[Reactions]
- L-Selenocystathionine => Selenohomocysteine. L-Selenocystathionine + H2O <=> Selenohomocysteine + Ammonia + Pyruvate (R04941, EC 4.4.1.13). Catalysed by cysteine-S-conjugate beta-lyase: FAX13_08085.
- L-Selenomethionine => Selenomethionyl-tRNA(Met). ATP + L-Selenomethionine + tRNA(Met) <=> AMP + Diphosphate + Selenomethionyl-tRNA(Met) (R04773, EC 6.1.1.10). Catalysed by methionyl-tRNA synthetase: metG (FAX13_07720).
- Selenite => Hydrogen selenide. Hydrogen selenide + 3 NADP+ + 3 H2O <=> Selenite + 3 NADPH + 5 H+ (R03596, EC 1.8.1.9). Catalysed by thioredoxin reductase (NADPH): trxB (FAX13_01445), trxB (FAX13_06875).
- Methylselenic acid => Methaneselenol. 2 NADPH + 2 H+ + Methylselenic acid <=> 2 NADP+ + 2 H2O + Methaneselenol (R09372, EC 1.8.1.9). Catalysed by thioredoxin reductase (NADPH): trxB.
